Organism: Chinchilla lanigera
Source: Rat Genome Database Pathway Ontology annotations
Evidence codes: ISO sequence orthology

Genes annotated directly (3):
- Agt (angiotensinogen): ISO from SMPDB
- Agtr1 (angiotensin II receptor type 1): ISO from SMPDB
- Ren (renin): ISO from SMPDB

Pathway: ramipril pharmacodynamics pathway
The pathway of ramipril-target interaction and of the biochemical or physiological responses to drug. The drug is an ACE inhibitor used for the treatment of hypertension and also for other cardiovascular and kidney diseases. Genetic variations can cause differences in the response of the organism to the drug.
Identifier: PW:0001712
Parent terms: is a ACE inhibitor pharmacodynamics pathway; is a ramipril drug pathway
